# Protein biosynthesis > ribosome biogenesis > small ribosomal subunit (SSU) > SSU processome > pre-40S ribosomal subunit nuclear assembly > assembly factor (Sof1)

Organism: Brassica rapa
Source: MapMan bin assignment (PLAZA 5.0)

Genes assigned to this bin (1):
- BraA03t14876Z

Identifier: 17.1.3.2.1.7
Parent bin: Protein biosynthesis > ribosome biogenesis > small ribosomal subunit (SSU) > SSU processome > pre-40S ribosomal subunit nuclear assembly
